Organism: Fusarium kuroshium. Proteins placed by automatic annotation (unreviewed entries).

Other members. Genes: CDV36_012757 (A0A3M2RR28), CDV36_011079 (A0A3M2RVG5), CDV36_004054 (A0A3M2SFG9)

Pathway: xylan degradation (glycan degradation) in Fusarium kuroshium.
